Organism: Mycobacterium numidiamassiliense. Proteins placed by automatic annotation (unreviewed entries).

Member: phosphatidylglycerol--prolipoprotein diacylglyceryl transferase (EC 2.5.1.145). Genes: lgt (MNAB215_5218, A0A2U3PGV3)
  L-cysteinyl-[prolipoprotein] + a 1,2-diacyl-sn-glycero-3-phospho-(1'-sn-glycerol) = an S-1,2-diacyl-sn-glyceryl-L-cysteinyl-[prolipoprotein] + sn-glycerol 1-phosphate + H(+) [RHEA:56712]

Pathway: lipoprotein biosynthesis (diacylglyceryl transfer) (protein modification) in Mycobacterium numidiamassiliense.
